Purine metabolism - Blautia parvula
KEGG pathway blar00230
Organism: Blautia parvula (Prokaryotes > Bacteria > Clostridia > Blautia)
Derived from the reference map by orthology, which does not show that the pathway is active here.
Class: Metabolism > Nucleotide metabolism

[Adenine ribonucleotide degradation, AMP => Urate (module M00958, complete in this genome)]
Step 1: AMP => IMP. Reaction R00181. No gene is listed for this step.
Step 2: IMP => Inosine. IMP + H2O <=> Inosine + Orthophosphate (R01126, EC 3.1.3.5). Catalysed by 5'-nucleotidase / UDP-sugar diphosphatase: LC508_22980.
Step 3: From the substrate of step 1: AMP => Adenosine. AMP + H2O <=> Adenosine + Orthophosphate (R00183, EC 3.1.3.5). Catalysed by 5'-nucleotidase / UDP-sugar diphosphatase: LC508_22980.
Step 4: Adenosine => Inosine. Adenosine + H2O <=> Inosine + Ammonia (R01560, EC 3.5.4.4). Catalysed by adenosine deaminase: add (LC508_07625); purine-nucleoside/S-methyl-5'-thioadenosine phosphorylase / adenosine deaminase: pgeF (LC508_02670).
Step 5: Inosine <=> Hypoxanthine. Inosine + Orthophosphate <=> Hypoxanthine + alpha-D-Ribose 1-phosphate (R01863, EC 2.4.2.1). Catalysed by purine-nucleoside phosphorylase: LC508_24695; purine-nucleoside/S-methyl-5'-thioadenosine phosphorylase / adenosine deaminase: pgeF.
Step 6: Hypoxanthine => Xanthine. Hypoxanthine + NAD+ + H2O <=> Xanthine + NADH + H+ (R01768, EC 1.17.1.4). Catalysed by xanthine dehydrogenase molybdenum-binding subunit: LC508_00680, LC508_05740; xanthine dehydrogenase FAD-binding subunit: xdhB (LC508_00685); xanthine dehydrogenase iron-sulfur-binding subunit: LC508_00690.
Step 7: Xanthine => Urate. Xanthine + NAD+ + H2O <=> Urate + NADH + H+ (R02103, EC 1.17.1.4). Catalysed by xanthine dehydrogenase molybdenum-binding subunit: LC508_00680, LC508_05740; xanthine dehydrogenase FAD-binding subunit: xdhB; xanthine dehydrogenase iron-sulfur-binding subunit: LC508_00690.

[Guanine ribonucleotide degradation, GMP => Urate (module M00959, complete in this genome)]
Step 1: GMP => Guanosine. GMP + H2O <=> Guanosine + Orthophosphate (R01227, EC 3.1.3.5). Catalysed by 5'-nucleotidase / UDP-sugar diphosphatase: LC508_22980.
Step 2: Guanosine <=> Guanine. Guanosine + Orthophosphate <=> Guanine + alpha-D-Ribose 1-phosphate (R02147, EC 2.4.2.1). Catalysed by purine-nucleoside phosphorylase: LC508_24695; purine-nucleoside/S-methyl-5'-thioadenosine phosphorylase / adenosine deaminase: pgeF.
Step 3: Guanine => Xanthine. Guanine + H2O <=> Xanthine + Ammonia (R01676, EC 3.5.4.3). Catalysed by guanine deaminase: LC508_00675.
Step 4: Xanthine => Urate. Reaction R02103 (LC508_00680, LC508_05740, xdhB, LC508_00690), as in step 7 of module M00958.

[De novo purine biosynthesis, PRPP + glutamine => IMP (module M00048, partly present)]
Step 1: 5-Phospho-alpha-D-ribose 1-diphosphate + L-Glutamine => 5-Phosphoribosylamine. 5-Phosphoribosylamine + Diphosphate + L-Glutamate <=> L-Glutamine + 5-Phospho-alpha-D-ribose 1-diphosphate + H2O (R01072, EC 2.4.2.14). Catalysed by amidophosphoribosyltransferase: LC508_10880, purF (LC508_20205).
Step 2: 5-Phosphoribosylamine => 5'-Phosphoribosylglycinamide. ATP + 5-Phosphoribosylamine + Glycine <=> ADP + Orthophosphate + 5'-Phosphoribosylglycinamide (R04144, EC 6.3.4.13). Catalysed by phosphoribosylamine---glycine ligase: purD (LC508_08615).
Step 3: 5'-Phosphoribosylglycinamide => 5'-Phosphoribosyl-N-formylglycinamide. 10-Formyltetrahydrofolate + 5'-Phosphoribosylglycinamide <=> Tetrahydrofolate + 5'-Phosphoribosyl-N-formylglycinamide (R04325, EC 2.1.2.2). Catalysed by phosphoribosylglycinamide formyltransferase 1: purN (LC508_08620).
Step 4: 5'-Phosphoribosyl-N-formylglycinamide => 2-(Formamido)-N1-(5'-phosphoribosyl)acetamidine. ATP + 5'-Phosphoribosyl-N-formylglycinamide + L-Glutamine + H2O <=> ADP + Orthophosphate + 2-(Formamido)-N1-(5'-phosphoribosyl)acetamidine + L-Glutamate (R04463, EC 6.3.5.3). Catalysed by phosphoribosylformylglycinamidine synthase: LC508_10750.
Step 5: 2-(Formamido)-N1-(5'-phosphoribosyl)acetamidine => Aminoimidazole ribotide. ATP + 2-(Formamido)-N1-(5'-phosphoribosyl)acetamidine <=> ADP + Orthophosphate + Aminoimidazole ribotide (R04208, EC 6.3.3.1). Catalysed by phosphoribosylformylglycinamidine cyclo-ligase: purM (LC508_08625), purM (LC508_24655).
Step 6: Aminoimidazole ribotide => 5-Carboxyamino-1-(5-phospho-D-ribosyl)imidazole. Reaction R07404. No gene is listed for this step.
Step 7: 5-Carboxyamino-1-(5-phospho-D-ribosyl)imidazole <=> 1-(5-Phospho-D-ribosyl)-5-amino-4-imidazolecarboxylate (R07405, EC 5.4.99.18). Catalysed by 5-(carboxyamino)imidazole ribonucleotide mutase: purE (LC508_08630).
Step 8: 1-(5-Phospho-D-ribosyl)-5-amino-4-imidazolecarboxylate <=> 1-(5'-Phosphoribosyl)-5-amino-4-(N-succinocarboxamide)-imidazole. ATP + 1-(5-Phospho-D-ribosyl)-5-amino-4-imidazolecarboxylate + L-Aspartate <=> ADP + Orthophosphate + 1-(5'-Phosphoribosyl)-5-amino-4-(N-succinocarboxamide)-imidazole (R04591, EC 6.3.2.6). Catalysed by phosphoribosylaminoimidazole-succinocarboxamide synthase: LC508_13240.
Step 9: 1-(5'-Phosphoribosyl)-5-amino-4-(N-succinocarboxamide)-imidazole <=> 1-(5'-Phosphoribosyl)-5-amino-4-imidazolecarboxamide. 1-(5'-Phosphoribosyl)-5-amino-4-(N-succinocarboxamide)-imidazole <=> Fumarate + 1-(5'-Phosphoribosyl)-5-amino-4-imidazolecarboxamide (R04559, EC 4.3.2.2). Catalysed by adenylosuccinate lyase: purB (LC508_13235).
Step 10: 1-(5'-Phosphoribosyl)-5-amino-4-imidazolecarboxamide => 1-(5'-Phosphoribosyl)-5-formamido-4-imidazolecarboxamide. 10-Formyltetrahydrofolate + 1-(5'-Phosphoribosyl)-5-amino-4-imidazolecarboxamide <=> Tetrahydrofolate + 1-(5'-Phosphoribosyl)-5-formamido-4-imidazolecarboxamide (R04560, EC 2.1.2.3). Catalysed by phosphoribosylaminoimidazolecarboxamide formyltransferase / IMP cyclohydrolase: LC508_10955.
Step 11: 1-(5'-Phosphoribosyl)-5-formamido-4-imidazolecarboxamide <=> IMP. IMP + H2O <=> 1-(5'-Phosphoribosyl)-5-formamido-4-imidazolecarboxamide (R01127, EC 3.5.4.10). Catalysed by phosphoribosylaminoimidazolecarboxamide formyltransferase / IMP cyclohydrolase: LC508_10955; IMP cyclohydrolase: LC508_10960.

[Guanine ribonucleotide biosynthesis, IMP => GDP,GTP (module M00050, partly present)]
Step 1: IMP => Xanthosine 5'-phosphate. IMP + NAD+ + H2O <=> Xanthosine 5'-phosphate + NADH + H+ (R01130, EC 1.1.1.205). Catalysed by IMP dehydrogenase: LC508_01325, guaB (LC508_13485).
Step 2: Xanthosine 5'-phosphate => GMP. ATP + Xanthosine 5'-phosphate + Ammonia <=> AMP + Diphosphate + GMP (R01230, EC 6.3.5.2). Catalysed by GMP synthase (glutamine-hydrolysing): guaA (LC508_22315), guaA (LC508_22330). Alternatively: ATP + Xanthosine 5'-phosphate + L-Glutamine + H2O <=> AMP + Diphosphate + GMP + L-Glutamate (R01231, EC 6.3.5.2). Catalysed by GMP synthase (glutamine-hydrolysing): guaA.
Step 3: GMP <=> GDP. ATP + GMP <=> ADP + GDP (R00332, EC 2.7.4.8). Catalysed by guanylate kinase: gmk (LC508_05600).
Step 4: GDP <=> GTP. Reaction R00330. No gene is listed for this step.

[Adenine ribonucleotide biosynthesis, IMP => ADP,ATP (module M00049, partly present)]
Step 1: IMP => N6-(1,2-Dicarboxyethyl)-AMP. GTP + IMP + L-Aspartate <=> GDP + Orthophosphate + N6-(1,2-Dicarboxyethyl)-AMP (R01135, EC 6.3.4.4). Catalysed by adenylosuccinate synthase: LC508_13210.
Step 2: N6-(1,2-Dicarboxyethyl)-AMP => AMP. N6-(1,2-Dicarboxyethyl)-AMP <=> Fumarate + AMP (R01083, EC 4.3.2.2). Catalysed by adenylosuccinate lyase: purB.
Step 3: AMP <=> ADP. ATP + AMP <=> 2 ADP (R00127, EC 2.7.4.3). Catalysed by adenylate kinase: LC508_14070.
Step 4: ADP <=> ATP. Reaction R00331. No gene is listed for this step.

[Further reactions]
  D-Ribose 5-phosphate => 5-Phospho-alpha-D-ribose 1-diphosphate. ATP + D-Ribose 5-phosphate <=> AMP + 5-Phospho-alpha-D-ribose 1-diphosphate (R01049, EC 2.7.6.1). Catalysed by ribose-phosphate pyrophosphokinase: LC508_02680, LC508_15590.
  1-(5'-Phosphoribosyl)-5-amino-4-imidazolecarboxamide <=> 5-Amino-4-imidazolecarboxyamide. 1-(5'-Phosphoribosyl)-5-amino-4-imidazolecarboxamide + Diphosphate <=> 5-Amino-4-imidazolecarboxyamide + 5-Phospho-alpha-D-ribose 1-diphosphate (R04378, EC 2.4.2.7). Catalysed by adenine phosphoribosyltransferase: LC508_07375.
  Adenine => Hypoxanthine. Adenine + H2O <=> Hypoxanthine + Ammonia (R01244, EC 3.5.4.2). Catalysed by adenine deaminase: ade (LC508_09705), LC508_24420.
  Hypoxanthine => IMP. IMP + Diphosphate <=> Hypoxanthine + 5-Phospho-alpha-D-ribose 1-diphosphate (R01132, EC 2.4.2.8). Catalysed by hypoxanthine phosphoribosyltransferase: hpt (LC508_11115).
  Adenine <=> Deoxyadenosine. Deoxyadenosine + Orthophosphate <=> Adenine + 2-Deoxy-D-ribose 1-phosphate (R02557, EC 2.4.2.1). Catalysed by purine-nucleoside phosphorylase: LC508_24695.
  dAMP <=> dADP. ATP + dAMP <=> ADP + dADP (R01547, EC 2.7.4.3). Catalysed by adenylate kinase: LC508_14070.
  dAMP <=> Deoxyadenosine. dAMP + H2O <=> Deoxyadenosine + Orthophosphate (R02088, EC 3.1.3.5). Catalysed by 5'-nucleotidase / UDP-sugar diphosphatase: LC508_22980.
  Deoxyadenosine => Deoxyinosine. Deoxyadenosine + H2O <=> Deoxyinosine + Ammonia (R02556, EC 3.5.4.4). Catalysed by adenosine deaminase: add.
  Deoxyinosine <=> Hypoxanthine. Deoxyinosine + Orthophosphate <=> Hypoxanthine + 2-Deoxy-D-ribose 1-phosphate (R02748, EC 2.4.2.1). Catalysed by purine-nucleoside phosphorylase: LC508_24695.
  AMP <=> Adenine. AMP + Diphosphate <=> Adenine + 5-Phospho-alpha-D-ribose 1-diphosphate (R00190, EC 2.4.2.7). Catalysed by adenine phosphoribosyltransferase: LC508_07375.
  Adenosine <=> Adenine. Adenosine + Orthophosphate <=> Adenine + alpha-D-Ribose 1-phosphate (R01561, EC 2.4.2.1). Catalysed by purine-nucleoside phosphorylase: LC508_24695; purine-nucleoside/S-methyl-5'-thioadenosine phosphorylase / adenosine deaminase: pgeF.
  Xanthine => Xanthosine 5'-phosphate. Xanthosine 5'-phosphate + Diphosphate <=> Xanthine + 5-Phospho-alpha-D-ribose 1-diphosphate (R02142, EC 2.4.2.22, 2.4.2.8). Catalysed by hypoxanthine phosphoribosyltransferase: hpt; xanthine phosphoribosyltransferase: LC508_10835.
  Xanthosine 5'-phosphate => Xanthosine. Xanthosine 5'-phosphate + H2O <=> Xanthosine + Orthophosphate (R02719, EC 3.1.3.5). Catalysed by 5'-nucleotidase / UDP-sugar diphosphatase: LC508_22980.
  Xanthosine <=> Xanthine. Xanthosine + Orthophosphate <=> Xanthine + alpha-D-Ribose 1-phosphate (R02297, EC 2.4.2.1). Catalysed by purine-nucleoside phosphorylase: LC508_24695.
  Carbamoyl phosphate => HCO3- + Ammonia. ATP + Ammonia + HCO3- <=> ADP + Carbamoyl phosphate + H2O (R00150, EC 2.7.2.2). Catalysed by carbamate kinase: arcC (LC508_10195), LC508_26960.
  P1,P4-Bis(5'-adenosyl)tetraphosphate => ADP. P1,P4-Bis(5'-adenosyl)tetraphosphate + H2O <=> 2 ADP (R00125, EC 3.6.1.41). Catalysed by bis(5'-nucleosyl)-tetraphosphatase (symmetrical): yqeK (LC508_04420).
  ADP => dADP. dADP + Thioredoxin disulfide + H2O <=> Thioredoxin + ADP (R02017, EC 1.17.4.1). Catalysed by ribonucleoside-diphosphate reductase alpha chain: LC508_11900, LC508_27630; ribonucleoside-diphosphate reductase beta chain: LC508_27635.
  ATP => dATP. ATP + Formate <=> dATP + CO2 + H2O (R11634, EC 1.1.98.6). Catalysed by ribonucleoside-triphosphate reductase (formate): LC508_11320, nrdD (LC508_24135).
  Guanine => GMP. GMP + Diphosphate <=> Guanine + 5-Phospho-alpha-D-ribose 1-diphosphate (R01229, EC 2.4.2.22, 2.4.2.8). Catalysed by hypoxanthine phosphoribosyltransferase: hpt; xanthine phosphoribosyltransferase: LC508_10835.
  GDP => dGDP. dGDP + Thioredoxin disulfide + H2O <=> GDP + Thioredoxin (R02019, EC 1.17.4.1). Catalysed by ribonucleoside-diphosphate reductase alpha chain: LC508_11900, LC508_27630; ribonucleoside-diphosphate reductase beta chain: LC508_27635.
  dGTP => dGMP. dGTP + H2O <=> dGMP + Diphosphate (R01855, EC 3.6.1.-). Catalysed by XTP/dITP diphosphohydrolase: LC508_23800.
  dGMP <=> Deoxyguanosine. dGMP + H2O <=> Deoxyguanosine + Orthophosphate (R01968, EC 3.1.3.5). Catalysed by 5'-nucleotidase / UDP-sugar diphosphatase: LC508_22980.
  dGMP <=> dGDP. ATP + dGMP <=> ADP + dGDP (R02090, EC 2.7.4.8). Catalysed by guanylate kinase: gmk.
  N6-Succino-2-amino-2'-deoxyadenylate => dZMP. N6-Succino-2-amino-2'-deoxyadenylate <=> dZMP + Fumarate (R12851, EC 4.3.2.2). Catalysed by adenylosuccinate lyase: purB.
  dZMP => dZDP. dZMP + ATP <=> dZDP + ADP (R12852, EC 2.7.4.8). Catalysed by guanylate kinase: gmk.
  Deoxyguanosine <=> Guanine. Deoxyguanosine + Orthophosphate <=> Guanine + 2-Deoxy-D-ribose 1-phosphate (R01969, EC 2.4.2.1). Catalysed by purine-nucleoside phosphorylase: LC508_24695.
  dGTP => Deoxyguanosine. dGTP + H2O <=> Deoxyguanosine + Triphosphate (R01856, EC 3.1.5.1). Catalysed by dGTPase: LC508_02020.
  GTP => Guanosine 3'-diphosphate 5'-triphosphate. ATP + GTP <=> AMP + Guanosine 3'-diphosphate 5'-triphosphate (R00429, EC 2.7.6.5). Catalysed by GTP diphosphokinase / guanosine-3',5'-bis(diphosphate) 3'-diphosphatase: LC508_07370; GTP pyrophosphokinase: LC508_03635, LC508_08350, LC508_14315, LC508_20560.
  Guanosine 3'-diphosphate 5'-triphosphate <=> Guanosine 3',5'-bis(diphosphate). Guanosine 3'-diphosphate 5'-triphosphate + H2O <=> Guanosine 3',5'-bis(diphosphate) + Orthophosphate (R03409, EC 3.6.1.11, 3.6.1.40). Catalysed by exopolyphosphatase / guanosine-5'-triphosphate,3'-diphosphate pyrophosphatase: LC508_09470.
  Guanosine 3',5'-bis(diphosphate) <=> GDP. Guanosine 3',5'-bis(diphosphate) + H2O <=> GDP + Diphosphate (R00336, EC 3.1.7.2). Catalysed by GTP diphosphokinase / guanosine-3',5'-bis(diphosphate) 3'-diphosphatase: LC508_07370.
  GTP => dGTP. GTP + Formate <=> dGTP + CO2 + H2O (R11633, EC 1.1.98.6). Catalysed by ribonucleoside-triphosphate reductase (formate): LC508_11320, nrdD.
  ITP => IMP. ITP + H2O <=> IMP + Diphosphate (R00720, EC 3.6.1.66). Catalysed by XTP/dITP diphosphohydrolase: LC508_23800.
  ADP-ribose => D-Ribose 5-phosphate. ADP-ribose + H2O <=> AMP + D-Ribose 5-phosphate (R01054, EC 3.6.1.13, 3.6.1.-). Catalysed by ADP-ribose diphosphatase: LC508_23655.
  alpha-D-Ribose 1-phosphate <=> D-Ribose 5-phosphate (R01057, EC 5.4.2.2, 5.4.2.7). Catalysed by phosphoglucomutase: LC508_11155; phosphopentomutase: LC508_07630, LC508_26200; phosphomannomutase / phosphoglucomutase: LC508_06770.
  XTP => Xanthosine 5'-phosphate. XTP + H2O <=> Xanthosine 5'-phosphate + Diphosphate (R02720, EC 3.6.1.66). Catalysed by XTP/dITP diphosphohydrolase: LC508_23800.
  dITP => 2'-Deoxyinosine 5'-phosphate. dITP + H2O <=> 2'-Deoxyinosine 5'-phosphate + Diphosphate (R03531, EC 3.6.1.66). Catalysed by XTP/dITP diphosphohydrolase: LC508_23800.

[Modules complete in this genome]
  PRPP biosynthesis, ribose-5P => PRPP (M00005)
  Guanine ribonucleotide degradation, GMP => Urate (M00959)
  Adenine ribonucleotide degradation, AMP => Urate (M00958)
